A KEGG organism pathway
Organism: Schistocerca gregaria (desert locust) (Eukaryotes > Animals > Insects > other Insecta)
Derived from the reference map by orthology, which does not show that the pathway is active here.

Interactions and regulation (reference wiring, genes placed by orthology)
  Key: -> activation, -| inhibition, => induced expression, =| repressed expression, --- binding, -+- dissociation, ..> indirect effect, -/- lost interaction, ... state change.
  sgg phosphorylates tim
  tim -> the complex of tim + dco
  the complex of tim + dco ... the complex of dco + tim
  the complex of dco + tim ... dco
  dco -| the complex of 126267123 [ARNTL] + 126269773 [CLOCK]
  the complex of 126267123 [ARNTL] + 126269773 [CLOCK] => cwo; 126268064 [HLF]; tim
  126268064 [HLF] => 126269773 [CLOCK]; 126267123 [ARNTL]

Genes
  126269773: circadian locomoter output cycles protein kaput-like isoform X1 [K02223; EC 2.3.1.48]
  126267123: aryl hydrocarbon receptor nuclear translocator-like protein 1 [K02296]
  sgg (126292194): glycogen synthase kinase-3 beta isoform X1 [K03083; EC 2.7.11.26]
  dco (126335525): casein kinase I [K08960; EC 2.7.11.1]
  126268064: hepatic leukemia factor [K09057]
  tim (126322318): timeless [K12074]
  126285302: ataxin-2 [K23625]
  Lsm12a (126355808): protein LSM12 [K23643]
  126284672: twenty-four [K23644]
  cwo (126357025): transcription factor CWO [K27237]

Name of this pathway: Circadian rhythm - fly - Schistocerca gregaria (desert locust)
KEGG pathway sgre04711
Class: Organismal Systems > Environmental adaptation
